Organism: Oryza sativa Japonica Group
Source: MapMan bin assignment (MapMan store resource 541)

Genes assigned to this bin (1):
- LOC4343583 (chlorophyll a-b binding protein CP29.1, chloroplastic)

MapMan bin: Photosynthesis > photophosphorylation > photosystem II > LHC-II complex > component LHCb4
Identifier: 1.1.1.1.2
Parent bin: Photosynthesis > photophosphorylation > photosystem II > LHC-II complex
